Coagulation pathway

Organism: Gallus gallus
Source: Reactome R-GGA-9769740; GO: blood coagulation (GO:0007596)

Inferred computationally, by protein orthology, from the curated human pathway; names of forms and residue numbers follow that pathway's proteins.

Evidence (PubMed): 26603155, 36746318, 34110661, 32682574, 19691581, 16673264, 30046749, 38602463, 32780936, 30919939, 11434702, 25705426, 29437578, 15905187, 14697207

Parent pathway: Hemostasis
Child pathways:
- Regulation of clotting cascade
- Initiation of coagulation cascade
- Amplification and propagation of coagulation cascade
- Fibrin formation

Members (sub-pathways included) (45): 6458, 6469, 6470, ANO5, ANO6, APP, F10, F13A1, F13B, F2, F2RL1, F3, F5, F7, F9, FGA, FGG, GP1BB, GP9, GPC1, GPC3, GPC4, GPC5, GPC6, ITGA2B, ITGB3, KLKB1, KNG1, LOC107049127, LRRC3C, PROC, PROCR, PROS1, PROZ, PRSS56, SDC1, SDC2, SDC3, SDC4, SERPINA10, SERPINC1, SERPIND1, SERPINE2, SMPD1, TFPI